Organism: Pseudomonas multiresinivorans. Proteins placed by automatic annotation (unreviewed entries).

Member: chorismate lyase (EC 4.1.3.40). Genes: ubiC (G4G71_03830, A0A7Z3BHN4)
  chorismate = 4-hydroxybenzoate + pyruvate [RHEA:16505]
Member: 4-hydroxybenzoate polyprenyltransferase (EC 2.5.1.39). Genes: ubiA (G4G71_03825, A0A7Z3BHR6)
  all-trans-octaprenyl diphosphate + 4-hydroxybenzoate = 4-hydroxy-3-(all-trans-octaprenyl)benzoate + diphosphate [RHEA:27782]
Member: 2-methoxy-6-polyprenyl-1,4-benzoquinol methylase (EC 2.1.1.201); demethylmenaquinone methyltransferase (EC 2.1.1.163). Genes: ubiE (G4G71_00420, A0A7Z3GN79)
  a 2-methoxy-6-(all-trans-polyprenyl)benzene-1,4-diol + S-adenosyl-L-methionine = a 5-methoxy-2-methyl-3-(all-trans-polyprenyl)benzene-1,4-diol + S-adenosyl-L-homocysteine + H(+) [RHEA:28286]
  a 2-demethylmenaquinol + S-adenosyl-L-methionine = a menaquinol + S-adenosyl-L-homocysteine + H(+) [RHEA:42640]
Member: 4-hydroxy-3-polyprenylbenzoate decarboxylase (EC 4.1.1.98). Genes: ubiD (G4G71_01110, A0A7Z3GN27)
  a 4-hydroxy-3-(all-trans-polyprenyl)benzoate + H(+) = a 2-(all-trans-polyprenyl)phenol + CO2 [RHEA:41680]
Member: 3-demethylubiquinol 3-O-methyltransferase (EC 2.1.1.64); 2-polyprenyl-6-hydroxyphenol methylase (EC 2.1.1.222). Genes: ubiG (G4G71_21710, A0A7Z3BNZ1)
  a 3-demethylubiquinol + S-adenosyl-L-methionine = a ubiquinol + S-adenosyl-L-homocysteine + H(+) [RHEA:44380]
  a 3-(all-trans-polyprenyl)benzene-1,2-diol + S-adenosyl-L-methionine = a 2-methoxy-6-(all-trans-polyprenyl)phenol + S-adenosyl-L-homocysteine + H(+) [RHEA:31411]
Member: 3-demethoxyubiquinol 3-hydroxylase (EC 1.14.99.60). Genes: coq7 (G4G71_29535, A0A7Z3GT60)
  a 5-methoxy-2-methyl-3-(all-trans-polyprenyl)benzene-1,4-diol + AH2 + O2 = a 3-demethylubiquinol + A + H2O [RHEA:50908]
Other members. Genes: ubiB (G4G71_00430, A0A7Z3BGI9), ubiH (G4G71_00995, A0A7Z3BGN3), G4G71_00985 (A0A7Z3BHI9), ubiK (G4G71_04135, A0A7Z3BHV1), ubiU (G4G71_09015, A0A7Z3BJM0), ubiJ (G4G71_00425, A0A7Z3GNS2), ubiV (G4G71_09020, A0A7Z3GPE6), ubiT (G4G71_09025, A0A7Z3GPS0), ubiM (G4G71_18030, A0A7Z3GRH9)

Pathway: ubiquinone biosynthesis (cofactor biosynthesis) in Pseudomonas multiresinivorans.
